Protein modification > phosphorylation > TKL protein kinase superfamily > protein kinase (C-Lectin)
Olea europaea, MapMan bin assignment (PLAZA 5.0)

Identifier: 18.4.1.27
Parent bin: Protein modification > phosphorylation > TKL protein kinase superfamily

Genes assigned to this bin (1):
- Oeu025261.1
